# Pentose and glucuronate interconversions - Providencia zhijiangensis
KEGG pathway pzj00040
Organism: Providencia zhijiangensis (Prokaryotes > Bacteria > Enterobacteria > Providencia)
The steps and any description are KEGG's general ones. This genome's genes are matched to them by orthology.
Only part of this genome's gene assignments is listed here.
Class: Metabolism > Carbohydrate metabolism

Reactions
- D-Glucose 1-phosphate => UDP-glucose. UTP + D-Glucose 1-phosphate <=> Diphosphate + UDP-glucose (R00289, EC 2.7.7.9). Catalysed by UTP--glucose-1-phosphate uridylyltransferase: galU (QS795_008905).
- 3-Dehydro-L-gulonate => 3-Dehydro-L-gulonate 6-phosphate. 3-Dehydro-L-gulonate + ATP <=> 3-Dehydro-L-gulonate 6-phosphate + ADP (R07127, EC 2.7.1.53). Catalysed by L-xylulokinase: QS795_015380.
- L-Xylulose <=> L-Xylulose 5-phosphate. ATP + L-Xylulose <=> ADP + L-Xylulose 5-phosphate (R01901, EC 2.7.1.53). Catalysed by L-xylulokinase: QS795_015380.
- D-Ribulose 5-phosphate <=> D-Xylulose 5-phosphate (R01529, EC 5.1.3.1). Catalysed by ribulose-phosphate 3-epimerase: rpe (QS795_000350).
- D-Ribulose <=> D-Ribulose 5-phosphate. ATP + D-Ribulose <=> ADP + D-Ribulose 5-phosphate (R01526, EC 2.7.1.47). Catalysed by D-ribulokinase: QS795_006740.
- L-Ribulose 5-phosphate <=> D-Xylulose 5-phosphate (R05850, EC 5.1.3.4). Catalysed by L-ribulose-5-phosphate 4-epimerase: araD (QS795_015345).
